# Chromatin organisation > post-translational histone modification > histone deacetylation > HD1 histone deacetylase family > class-I histone deacetylase activities > SNL-HDA19 histone deacetylase complex > key scaffold component SNL

Organism: Trifolium pratense
Source: MapMan bin assignment (PLAZA 5.0)

Genes assigned to this bin (3):
- TPR.G17336
- TPR.G29738
- TPR.G32588

Identifier: 12.3.2.1.1.2.2
Parent bin: Chromatin organisation > post-translational histone modification > histone deacetylation > HD1 histone deacetylase family > class-I histone deacetylase activities > SNL-HDA19 histone deacetylase complex
